Menaquinone biosynthesis in Trabulsiella guamensis ATCC 49490

Class: Quinol/quinone metabolism. Proteins placed by automatic annotation (unreviewed entries).

Sub-pathway: menaquinol from 1,4-dihydroxy-2-naphthoate
Step 1 of 2: 1,4-dihydroxy-2-naphthoate polyprenyltransferase (EC 2.5.1.74). Genes: menA (GTGU_03619, A0A084ZU18)
  an all-trans-polyprenyl diphosphate + 1,4-dihydroxy-2-naphthoate + H(+) = a 2-demethylmenaquinol + CO2 + diphosphate [RHEA:26478]
Step 2 of 2: demethylmenaquinone methyltransferase (EC 2.1.1.163); 2-methoxy-6-polyprenyl-1,4-benzoquinol methylase (EC 2.1.1.201). Genes: ubiE (GTGU_03727, A0A084ZTT7)
  a 2-demethylmenaquinol + S-adenosyl-L-methionine = a menaquinol + S-adenosyl-L-homocysteine + H(+) [RHEA:42640]
  a 2-methoxy-6-(all-trans-polyprenyl)benzene-1,4-diol + S-adenosyl-L-methionine = a 5-methoxy-2-methyl-3-(all-trans-polyprenyl)benzene-1,4-diol + S-adenosyl-L-homocysteine + H(+) [RHEA:28286]

Not placed at a step:
Member: o-succinylbenzoate synthase (EC 4.2.1.113). Genes: menC (GTGU_02172, A0A085A9S0)
  (1R,6R)-6-hydroxy-2-succinyl-cyclohexa-2,4-diene-1-carboxylate = 2-succinylbenzoate + H2O [RHEA:10196]
Member: isochorismate synthase (EC 5.4.4.2). Genes: menF (GTGU_02176, A0A085A9S4)
  chorismate = isochorismate [RHEA:18985]
Member: 2-succinyl-5-enolpyruvyl-6-hydroxy-3-cyclohexene-1-carboxylic-acid synthase (EC 2.2.1.9). Genes: menD (GTGU_02175, A0A085A9S3)
  isochorismate + 2-oxoglutarate + H(+) = 5-enolpyruvoyl-6-hydroxy-2-succinyl-cyclohex-3-ene-1-carboxylate + CO2 [RHEA:25593]
Member: 2-succinyl-6-hydroxy-2,4-cyclohexadiene-1-carboxylate synthase (EC 4.2.99.20). Genes: menH (GTGU_02174, A0A085A9S2)
  5-enolpyruvoyl-6-hydroxy-2-succinyl-cyclohex-3-ene-1-carboxylate = (1R,6R)-6-hydroxy-2-succinyl-cyclohexa-2,4-diene-1-carboxylate + pyruvate [RHEA:25597]
Member: 1,4-dihydroxy-2-naphthoyl-CoA hydrolase (EC 3.1.2.28). Genes: ydiI (GTGU_00429, A0A085AM19)
  1,4-dihydroxy-2-naphthoyl-CoA + H2O = 1,4-dihydroxy-2-naphthoate + CoA + H(+) [RHEA:26309]
Member: 1,4-dihydroxy-2-naphthoyl-CoA synthase (EC 4.1.3.36). Genes: menB (GTGU_02173, A0A085A9S1)
  2-succinylbenzoyl-CoA + H(+) = 1,4-dihydroxy-2-naphthoyl-CoA + H2O [RHEA:26562]
